Pathway: Histidine metabolism - Blautia pseudococcoides
KEGG pathway byl00340
Organism: Blautia pseudococcoides (Prokaryotes > Bacteria > Clostridia > Blautia)
Projected from a reference pathway through KEGG orthologs, so not all of it need apply to this organism.
Class: Metabolism > Amino acid metabolism

Histidine degradation, histidine => N-formiminoglutamate => glutamate (module M00045, complete in this genome):
1) L-Histidine => Urocanate. L-Histidine <=> Urocanate + Ammonia (R01168, EC 4.3.1.3). Catalysed by histidine ammonia-lyase: A4V09_01970, A4V09_07970, A4V09_10370, A4V09_10405, A4V09_10540, A4V09_23450.
2) Urocanate => 4-Imidazolone-5-propanoate. 4-Imidazolone-5-propanoate <=> Urocanate + H2O (R02914, EC 4.2.1.49). Catalysed by urocanate hydratase: A4V09_01955, A4V09_10320, A4V09_10515.
3) 4-Imidazolone-5-propanoate => N-Formimino-L-glutamate. 4-Imidazolone-5-propanoate + H2O <=> N-Formimino-L-glutamate (R02288, EC 3.5.2.7). Catalysed by imidazolonepropionase: A4V09_10315.
4) N-Formimino-L-glutamate => N-Formyl-L-glutamate. Reaction R02286. No gene is listed for this step.
5) N-Formyl-L-glutamate => L-Glutamate. Reaction R00525. No gene is listed for this step.
* Alternative to steps 4-5: N-Formimino-L-glutamate <=> L-Glutamate. 5-Formiminotetrahydrofolate + L-Glutamate <=> Tetrahydrofolate + N-Formimino-L-glutamate (R02287, EC 2.1.2.5). Catalysed by glutamate formiminotransferase / 5-formyltetrahydrofolate cyclo-ligase: A4V09_10310.

Histidine biosynthesis, PRPP => histidine (module M00026, partly present):
1) 5-Phospho-alpha-D-ribose 1-diphosphate <=> 1-(5-Phospho-D-ribosyl)-ATP. 1-(5-Phospho-D-ribosyl)-ATP + Diphosphate <=> ATP + 5-Phospho-alpha-D-ribose 1-diphosphate (R01071, EC 2.4.2.17). Catalysed by ATP phosphoribosyltransferase: A4V09_21075; ATP phosphoribosyltransferase regulatory subunit: A4V09_21070.
2) 1-(5-Phospho-D-ribosyl)-ATP => Phosphoribosyl-AMP. 1-(5-Phospho-D-ribosyl)-ATP + H2O <=> Phosphoribosyl-AMP + Diphosphate (R04035, EC 3.6.1.31). Catalysed by phosphoribosyl-ATP pyrophosphohydrolase: A4V09_21110.
3) Phosphoribosyl-AMP => 5-(5-Phospho-D-ribosylaminoformimino)-1-(5-phosphoribosyl)-imidazole-4-carboxamide. Phosphoribosyl-AMP + H2O <=> 5-(5-Phospho-D-ribosylaminoformimino)-1-(5-phosphoribosyl)-imidazole-4-carboxamide (R04037, EC 3.5.4.19). Catalysed by phosphoribosyl-AMP cyclohydrolase: A4V09_21105.
4) 5-(5-Phospho-D-ribosylaminoformimino)-1-(5-phosphoribosyl)-imidazole-4-carboxamide <=> N-(5'-Phospho-D-1'-ribulosylformimino)-5-amino-1-(5''-phospho-D-ribosyl)-4-imidazolecarboxamide (R04640, EC 5.3.1.16). Catalysed by phosphoribosylformimino-5-aminoimidazole carboxamide ribotide isomerase: A4V09_21095.
5) N-(5'-Phospho-D-1'-ribulosylformimino)-5-amino-1-(5''-phospho-D-ribosyl)-4-imidazolecarboxamide => D-erythro-1-(Imidazol-4-yl)glycerol 3-phosphate. N-(5'-Phospho-D-1'-ribulosylformimino)-5-amino-1-(5''-phospho-D-ribosyl)-4-imidazolecarboxamide + L-Glutamine <=> D-erythro-1-(Imidazol-4-yl)glycerol 3-phosphate + 1-(5'-Phosphoribosyl)-5-amino-4-imidazolecarboxamide + L-Glutamate (R04558, EC 4.3.2.10). Catalysed by imidazole glycerol-phosphate synthase subunit HisF: A4V09_21100; imidazole glycerol-phosphate synthase subunit HisH: A4V09_21090.
6) D-erythro-1-(Imidazol-4-yl)glycerol 3-phosphate => 3-(Imidazol-4-yl)-2-oxopropyl phosphate. D-erythro-1-(Imidazol-4-yl)glycerol 3-phosphate <=> 3-(Imidazol-4-yl)-2-oxopropyl phosphate + H2O (R03457, EC 4.2.1.19). Catalysed by imidazoleglycerol-phosphate dehydratase: hisB (A4V09_21085).
7) 3-(Imidazol-4-yl)-2-oxopropyl phosphate <=> L-Histidinol phosphate. L-Histidinol phosphate + 2-Oxoglutarate <=> 3-(Imidazol-4-yl)-2-oxopropyl phosphate + L-Glutamate (R03243, EC 2.6.1.9). Catalysed by histidinol-phosphate aminotransferase: A4V09_21080.
8) L-Histidinol phosphate => L-Histidinol. L-Histidinol phosphate + H2O <=> L-Histidinol + Orthophosphate (R03013, EC 3.1.3.15). Catalysed by histidinol-phosphatase (PHP family): A4V09_03925.
9) L-Histidinol => L-Histidinal. Reaction R03012. No gene is listed for this step.
10) L-Histidinal => L-Histidine. Reaction R01163. No gene is listed for this step.

Further reactions:
* Imidazole-4-acetaldehyde => Imidazole-4-acetate. Imidazole-4-acetaldehyde + NAD+ + H2O <=> Imidazole-4-acetate + NADH + H+ (R04065, EC 1.2.1.3). Catalysed by aldehyde dehydrogenase (NAD+): A4V09_09965.

Modules complete in this genome:
* Histidine degradation, histidine => N-formiminoglutamate => glutamate (M00045)
